A KEGG organism pathway
Organism: Purpureocillium lilacinum (Eukaryotes > Fungi > Ascomycetes > Sordariomycetes)
The steps and any description are KEGG's general ones. This genome's genes are matched to them by orthology.

Genes
  PLICBS_009969 (28892282): uncharacterized protein [K14617]
  PLICBS_000813 (28883200): uncharacterized protein [K05665; EC 7.6.2.3]
  PLICBS_000571 (28883462): uncharacterized protein [K05665; EC 7.6.2.3]
  PLICBS_005947 (28884734): uncharacterized protein [K05665; EC 7.6.2.3]
  PLICBS_003298 (28888085): uncharacterized protein [K05665; EC 7.6.2.3]
  PLICBS_008011 (28889563): uncharacterized protein [K05665; EC 7.6.2.3]
  PLICBS_009385 (28890048): uncharacterized protein [K05665; EC 7.6.2.3]
  PLICBS_003684 (90642788): uncharacterized protein [K05665; EC 7.6.2.3]
  PLICBS_010249 (90643600): uncharacterized protein [K05665; EC 7.6.2.3]
  PLICBS_005324 (90643004): uncharacterized protein

This pathway is Vitamin digestion and absorption - Purpureocillium lilacinum.
KEGG pathway plj04977
Class: Organismal Systems > Digestive system
